Phenylalanine, tyrosine and tryptophan biosynthesis - Lutaonella thermophila JCM 15069
KEGG pathway ltp00400
Organism: Lutaonella thermophila JCM 15069
The steps and any description are KEGG's general ones. This genome's genes are matched to them by orthology.
Only part of this genome's gene assignments is listed here.
Class: Metabolism > Amino acid metabolism

Reactions
* Phenylpyruvate <=> L-Phenylalanine. L-Phenylalanine + 2-Oxoglutarate <=> Phenylpyruvate + L-Glutamate (R00694, EC 2.6.1.9). Catalysed by histidinol-phosphate aminotransferase: hisC (JCM15069_16220).
* 3-(4-Hydroxyphenyl)pyruvate <=> L-Tyrosine. L-Tyrosine + 2-Oxoglutarate <=> 3-(4-Hydroxyphenyl)pyruvate + L-Glutamate (R00734, EC 2.6.1.9). Catalysed by histidinol-phosphate aminotransferase: hisC.
